Nucleotide metabolism > deoxynucleotides > biosynthesis
Secale cereale, MapMan bin assignment (PLAZA 5.0)

Identifier: 6.3.1
Parent bin: Nucleotide metabolism > deoxynucleotides
Child terms with annotated genes: Nucleotide metabolism > deoxynucleotides > biosynthesis > ribonucleoside-diphosphate reductase heterodimer (4); Nucleotide metabolism > deoxynucleotides > biosynthesis > thymidylate synthase (2)

Nucleotide metabolism > deoxynucleotides > biosynthesis > ribonucleoside-diphosphate reductase heterodimer (4):
- GWHGASIY021522
- GWHGASIY034210
- GWHGASIY016517
- GWHGASIY020652

Nucleotide metabolism > deoxynucleotides > biosynthesis > thymidylate synthase (2):
- GWHGASIY011524
- GWHGASIY043737
